Organism: Methanothermobacter thermautotrophicus Delta H, genome GCF_000008645.1 (Euryarchaeota); 8 of 8 orthologous groups of one pathway present.

- NtpA, Archaeal/vacuolar-type H+-ATPase catalytic subunit A/Vma1 (COG1155; EC 7.1.2.2): MTH_RS04515 (WP_010876586.1, 584 aa)
- NtpB, Archaeal/vacuolar-type H+-ATPase subunit B/Vma2 (COG1156; EC 7.1.2.2): MTH_RS04510 (WP_013296141.1, 463 aa)
- NtpI, Archaeal/vacuolar-type H+-ATPase subunit I/STV1 (COG1269; EC 7.1.2.2): MTH_RS04540 (WP_048060932.1, 655 aa)
- NtpE, Archaeal/vacuolar-type H+-ATPase subunit E/Vma4 (COG1390; EC 7.1.2.2): MTH_RS04530 (WP_010876589.1, 206 aa)
- NtpD, Archaeal/vacuolar-type H+-ATPase subunit D/Vma8 (COG1394; EC 7.1.2.2): MTH_RS04505 (WP_010876584.1, 213 aa)
- NtpF, Archaeal/vacuolar-type H+-ATPase subunit F/Vma7 (COG1436; EC 7.1.2.2): MTH_RS04520 (WP_010876587.1, 106 aa)
- NtpC, Archaeal/vacuolar-type H+-ATPase subunit C/Vma6 (COG1527; EC 7.1.2.2): MTH_RS04525 (WP_010876588.1, 385 aa)
- NtpH, Archaeal/vacuolar-type H+-ATPase subunit H (COG2811; EC 7.1.2.2): MTH_RS04545 (WP_048060933.1, 104 aa)

Pathway or system: A/V-type ATP synthase.
